Organism: Glycomyces sambucus. Proteins placed by automatic annotation (unreviewed entries).

Sub-pathway: UDP-alpha-D-glucuronate from UDP-alpha-D-glucose
Step 1 of 1: UDP-glucose 6-dehydrogenase (EC 1.1.1.22). Genes: SAMN05216298_2369 (A0A1G9GR26)
  UDP-alpha-D-glucose + 2 NAD(+) + H2O = UDP-alpha-D-glucuronate + 2 NADH + 3 H(+) [RHEA:23596]

Pathway: UDP-alpha-D-glucuronate biosynthesis (nucleotide-sugar biosynthesis) in Glycomyces sambucus.
